One subsystem of AGORA2 Bifidobacterium thermacidophilum subsp thermacidophilum DSM 15837, a genome-scale metabolic model of Bifidobacterium thermacidophilum subsp thermacidophilum DSM 15837, version 2.01: 11 reactions and 11 genes.

1. adenylsuccinate lyase, EC 4.3.2.2
   N6-(1,2-Dicarboxyethyl)-AMP <-> AMP + Fumarate  (cytosol)
   Genes: g.239981.CDS.1508 or g.239981.CDS.1508

2. adenylosuccinate lyase, EC 4.3.2.2
   (S)-2-[5-Amino-1-(5-phospho-D-ribosyl)imidazole-4-carboxamido]succinate <-> 5-Amino-1-(5-Phospho-D-ribosyl)imidazole-4-carboxamide + Fumarate  (cytosol)
   Genes: g.239981.CDS.1508 or g.239981.CDS.1508

3. Phosphoribosylaminoimidazolecarboxamide Formyltransferase, EC 2.1.2.3
   10-Formyltetrahydrofolate + 5-Amino-1-(5-Phospho-D-ribosyl)imidazole-4-carboxamide <-> 5-Formamido-1-(5-phospho-D-ribosyl)imidazole-4-carboxamide + 5,6,7,8-Tetrahydrofolate  (cytosol)
   Genes: g.239981.CDS.1419 and g.239981.CDS.1419

4. IMP Cyclohydrolase, EC 2.1.2.3, 3.5.4.10
   Water + IMP <-> 5-Formamido-1-(5-phospho-D-ribosyl)imidazole-4-carboxamide  (cytosol)
   Genes: g.239981.CDS.1419 and g.239981.CDS.1419

5. Glutamine Phosphoribosyldiphosphate Amidotransferase, EC 2.4.2.14
   L-glutamine + Water + 5-Phospho-alpha-D-ribose 1-diphosphate -> L-glutamate + Diphosphate + 5-Phospho-beta-D-ribosylamine  (cytosol)
   Genes: g.239981.CDS.214 or g.239981.CDS.248

6. phosphoribosylglycinamide synthetase, EC 6.3.4.13
   ATP + Glycine + 5-Phospho-beta-D-ribosylamine -> ADP + N1-(5-Phospho-D-ribosyl)glycinamide + proton + hydrogenphosphate  (cytosol)
   Genes: g.239981.CDS.465

7. GAR transformylase-T, EC 2.1.2.-
   ATP + Formate + N1-(5-Phospho-D-ribosyl)glycinamide -> ADP + N2-Formyl-N1-(5-phospho-D-ribosyl)glycinamide + proton + hydrogenphosphate  (cytosol)
   Genes: g.239981.CDS.358

8. Phosphoribosylformylglycinamidine Synthase, EC 6.3.5.3
   ATP + N2-Formyl-N1-(5-phospho-D-ribosyl)glycinamide + L-glutamine + Water -> ADP + 2-(Formamido)-N1-(5-phospho-D-ribosyl)acetamidine + L-glutamate + proton + hydrogenphosphate  (cytosol)
   Genes: g.239981.CDS.669 and g.239981.CDS.669 and unknown gene

9. phosphoribosylaminoimidazole synthase, EC 6.3.3.1
   ATP + 2-(Formamido)-N1-(5-phospho-D-ribosyl)acetamidine -> ADP + 5-amino-1-(5-phospho-D-ribosyl)imidazole + 2 proton + hydrogenphosphate  (cytosol)
   Genes: g.239981.CDS.311 or g.239981.CDS.311

10. Phosphoribosylaminoimidazole carboxylase, EC 4.1.1.21
   5-amino-1-(5-phospho-D-ribosyl)imidazole + ATP + Bicarbonate -> 5-amino-1-(5-phospho-D-ribosyl)imidazole-4-carboxylate + ADP + proton + hydrogenphosphate  (cytosol)
   Genes: g.239981.CDS.5 and g.239981.CDS.40

11. phosphoribosylaminoimidazolesuccinocarboxamide synthase, EC 6.3.2.6
   5-amino-1-(5-phospho-D-ribosyl)imidazole-4-carboxylate + L-aspartate + ATP -> (S)-2-[5-Amino-1-(5-phospho-D-ribosyl)imidazole-4-carboxamido]succinate + ADP + proton + hydrogenphosphate  (cytosol)
   Genes: g.239981.CDS.993 or g.239981.CDS.311

Genes: g.239981.CDS.1508, g.239981.CDS.1419, g.239981.CDS.5, g.239981.CDS.40, g.239981.CDS.358, g.239981.CDS.214, g.239981.CDS.248, g.239981.CDS.465, g.239981.CDS.311, g.239981.CDS.993, g.239981.CDS.669

Subsystem: Purine synthesis